N(7)-methylguanine-tRNA biosynthesis in Empedobacter brevis NBRC 14943 = ATCC 43319

Class: tRNA modification. Proteins placed by automatic annotation (unreviewed entries).

Member: tRNA (guanine(46)-N(7))-methyltransferase (EC 2.1.1.33). Genes: trmB (EB1_25790, A0A511NJ37)
  guanosine(46) in tRNA + S-adenosyl-L-methionine = N(7)-methylguanosine(46) in tRNA + S-adenosyl-L-homocysteine [RHEA:42708]
